# Chromatin organisation > nucleosome remodeling > CHD chromatin remodeling activities > CHD3-type chromatin remodeling factor (PKL/PKR)

Organism: Setaria italica
Source: MapMan bin assignment (PLAZA 5.0)

Genes assigned to this bin (2):
- Seita.4G050000
- Seita.2G320900

Identifier: 12.4.7.2
Parent bin: Chromatin organisation > nucleosome remodeling > CHD chromatin remodeling activities
